pyrimidine deoxyribonucleotide phosphorylation

Organism: Panicum hallii
Source: PhalliiCyc enzyme list, placed on PMN pathways by enzyme name (computationally predicted pathway/genome database)

Reactions in order:
1. ATP + dCMP => ADP + dCDP (EC 2.7.4.25, 2.7.4.14, 2.7.4.13; RXN-7913)
   no enzyme is linked to this step in the database
2. ATP + dCDP => ADP + dCTP (EC 2.7.4.6; DCDPKIN-RXN)
   no enzyme is linked to this step in the database
3. ATP + dTMP => ADP + dTDP (EC 2.7.4.12, 2.7.4.13, 2.7.4.9; DTMPKI-RXN)
   enzyme: dTMP kinase, encoded by Pahal.3G129900, Pahal.5G380500, Pahal.2G464300
4. ATP + dTDP => ADP + dTTP (EC 2.7.4.6; DTDPKIN-RXN)
   no enzyme is linked to this step in the database

Genes (3): Pahal.3G129900, Pahal.5G380500, Pahal.2G464300

Identifier: PWY-7197
Pathway class: Metabolic Clusters; Pyrimidine Nucleotide Salvage
Part of: superpathway of pyrimidine deoxyribonucleoside salvage
Evidence in the reference record: experimental

Summary (from the reference record of this pathway):
General Background Deoxyribonucleotides are synthesised de novo at the diphosphate level through reduction of the 2’-hydroxyl group of the corresponding ribonucleotides (see pyrimidine deoxyribonucleotides de novo biosynthesis I). This reduction is mediated by the key enzyme ribonucleoside-diphosphate reductase. The de novo synthesis of ribonucleotides is very expensive, and organisms have adapted to salvage potential precursors from their environment. Since nucleotides can not be imported into the cell due to the negative charge of the phosphate groups, salvage is limited to free bases and nucleosides. Salvage is very important for many types of organisms and cells. It has been shown that in quiescent or terminally differentiated mammalian cells, resting in the G0 phase, ribonucleotide reductase is not produced due to a block during transcription and the cells rely on salvage for deoxyribonucleotides for DNA repair [PMID 3044582, 1696835]. Similarly, the salvage pathway is the sole provider of deoxyribonucleotides to be used in DNA repair or mitochondrial DNA replication in G1 cells. Studies with the plant Arabidopsis thaliana showed that uracil salvage is necessary for early development [PMID 19563437] and that uridine salvage plays a crucial role in photoassimilate allocation and partioning [PMID 21828290]. The deoxyribonucleosides enter through the cell membrane by facilitated diffusion via a low affinity, high capacity, non-concentrative nucleoside carrier protein with a wide specificity, possessed by almost all animal cells [PMID 3048401]. The next step in the salvage pathway is the phosphorylation of the nucleosides to monophosphates. Once phosphorylation occurs, the nucleotides are trapped intracellularly due to their negative charge. About This Pathway As shown in the pathway pyrimidine deoxyribonucleosides salvage, the deoxyribonucleosides are imported into the cell and phosphorylated by deoxyribonucleoside kinases at the 5' position. The monophosphates are then phosphorylated further to form the triphosphates that are required for DNA synthesis, as described in this pathway. dTMP is phosphorylated to the diphosphate form by a specific dTMP kinase (EC 2.7.4.9), while dCMP is phosphorylated in eukaryotes by the bifunctional UMP/CMP kinase (EC 2.7.4.14) and in prokaryotes by a dedicated (d)CMP kinase (EC 2.7.4.25). Both diphosphates, dUDP and dCDP, are phosphorylated to the triphosphate forms by the broad-substrate range nucleoside-diphosphate kinase (EC 2.7.4.6).
